Organism: Phytophthora ramorum. Proteins placed by automatic annotation (unreviewed entries).

Sub-pathway: L-threonine from L-aspartate
Step 1 of 5: aspartate kinase (EC 2.7.2.4); homoserine dehydrogenase (EC 1.1.1.3). Genes: Phyra76795 (H3GKJ7)
  L-aspartate + ATP = 4-phospho-L-aspartate + ADP [RHEA:23776]
  L-homoserine + NADP(+) = L-aspartate 4-semialdehyde + NADPH + H(+) [RHEA:15761]
Step 3 of 5: homoserine dehydrogenase (EC 1.1.1.3). Genes: Phyra73390 (H3GCZ2)
  L-homoserine + NADP(+) = L-aspartate 4-semialdehyde + NADPH + H(+) [RHEA:15761]
Step 4 of 5: homoserine kinase (EC 2.7.1.39). Genes: Phyra80413 (H3GTF9)
  L-homoserine + ATP = O-phospho-L-homoserine + ADP + H(+) [RHEA:13985]

Not placed at a step:
Other members. Genes: Phyra81502 (H3GVS8), Phyra83828 (H3H0W4)

Pathway: L-threonine biosynthesis (amino-acid biosynthesis) in Phytophthora ramorum.
